AGORA2 Blautia producta ERR2221380: Exchange/demand reaction
Organism: Blautia producta ERR2221380
132 reactions and 117 genes.

reaction | equation | compartment | EC | gene rule | PMID
Demand for ATP, Cytosolic | ATP + Water -> ADP + proton + hydrogenphosphate | cytosol | - | - | -
DNA replication | -> DNA replication | cytosol | - | (ERR2221380.contigs.RAST.CDS.1156 or ERR2221380.contigs.RAST.CDS.3949) and ERR2221380.contigs.RAST.CDS.3333 and ERR2221380.contigs.RAST.CDS.333 and unknown gene and (ERR2221380.contigs.RAST.CDS.5452 or ERR2221380.contigs.RAST.CDS.4417 or ERR2221380.contigs.RAST.CDS.2744) and (ERR2221380.contigs.RAST.CDS.3022 or ERR2221380.contigs.RAST.CDS.4975 or ERR2221380.contigs.RAST.CDS.234) and (ERR2221380.contigs.RAST.CDS.337 or ERR2221380.contigs.RAST.CDS.4784) and unknown gene and ERR2221380.contigs.RAST.CDS.2598 and ERR2221380.contigs.RAST.CDS.3974 and ERR2221380.contigs.RAST.CDS.332 and ERR2221380.contigs.RAST.CDS.3646 and unknown gene and ERR2221380.contigs.RAST.CDS.3047 and ERR2221380.contigs.RAST.CDS.2513 and ERR2221380.contigs.RAST.CDS.3975 and (ERR2221380.contigs.RAST.CDS.1099 or ERR2221380.contigs.RAST.CDS.1468 or ERR2221380.contigs.RAST.CDS.815 or ERR2221380.contigs.RAST.CDS.171 or ERR2221380.contigs.RAST.CDS.1491) and unknown gene and ERR2221380.contigs.RAST.CDS.1808 and (ERR2221380.contigs.RAST.CDS.2884 or ERR2221380.contigs.RAST.CDS.1605 or ERR2221380.contigs.RAST.CDS.5024) and ERR2221380.contigs.RAST.CDS.15 and (ERR2221380.contigs.RAST.CDS.4783 or ERR2221380.contigs.RAST.CDS.336) and ERR2221380.contigs.RAST.CDS.2699 | -
Protein biosynthesis | -> Protein biosynthesis | cytosol | - | ERR2221380.contigs.RAST.CDS.4342 and ERR2221380.contigs.RAST.CDS.1151 and ERR2221380.contigs.RAST.CDS.331 and ERR2221380.contigs.RAST.CDS.309 and ERR2221380.contigs.RAST.CDS.2235 and ERR2221380.contigs.RAST.CDS.2134 and ERR2221380.contigs.RAST.CDS.2147 and ERR2221380.contigs.RAST.CDS.4321 and ERR2221380.contigs.RAST.CDS.4299 and ERR2221380.contigs.RAST.CDS.3907 and (ERR2221380.contigs.RAST.CDS.2856 or ERR2221380.contigs.RAST.CDS.2554) and ERR2221380.contigs.RAST.CDS.3544 and ERR2221380.contigs.RAST.CDS.2132 and ERR2221380.contigs.RAST.CDS.3027 and (ERR2221380.contigs.RAST.CDS.4064 or ERR2221380.contigs.RAST.CDS.3212) and ERR2221380.contigs.RAST.CDS.2133 and ERR2221380.contigs.RAST.CDS.2156 and ERR2221380.contigs.RAST.CDS.2142 and unknown gene and ERR2221380.contigs.RAST.CDS.1201 and ERR2221380.contigs.RAST.CDS.2150 and ERR2221380.contigs.RAST.CDS.5373 and ERR2221380.contigs.RAST.CDS.2143 and ERR2221380.contigs.RAST.CDS.3021 and ERR2221380.contigs.RAST.CDS.423 and ERR2221380.contigs.RAST.CDS.2145 and unknown gene and ERR2221380.contigs.RAST.CDS.3214 and ERR2221380.contigs.RAST.CDS.3247 and ERR2221380.contigs.RAST.CDS.1640 and ERR2221380.contigs.RAST.CDS.4300 and ERR2221380.contigs.RAST.CDS.5331 and ERR2221380.contigs.RAST.CDS.2151 and ERR2221380.contigs.RAST.CDS.2596 and ERR2221380.contigs.RAST.CDS.3997 and ERR2221380.contigs.RAST.CDS.3393 and ERR2221380.contigs.RAST.CDS.428 and unknown gene and ERR2221380.contigs.RAST.CDS.349 and ERR2221380.contigs.RAST.CDS.2144 and ERR2221380.contigs.RAST.CDS.4612 and ERR2221380.contigs.RAST.CDS.4338 and ERR2221380.contigs.RAST.CDS.3676 and ERR2221380.contigs.RAST.CDS.2152 and ERR2221380.contigs.RAST.CDS.3213 and ERR2221380.contigs.RAST.CDS.2131 and ERR2221380.contigs.RAST.CDS.2161 and ERR2221380.contigs.RAST.CDS.2860 and ERR2221380.contigs.RAST.CDS.2160 and ERR2221380.contigs.RAST.CDS.3215 and ERR2221380.contigs.RAST.CDS.3023 and ERR2221380.contigs.RAST.CDS.1199 and ERR2221380.contigs.RAST.CDS.2148 and ERR2221380.contigs.RAST.CDS.4065 and ERR2221380.contigs.RAST.CDS.2158 and ERR2221380.contigs.RAST.CDS.1802 and ERR2221380.contigs.RAST.CDS.3951 and ERR2221380.contigs.RAST.CDS.3048 and ERR2221380.contigs.RAST.CDS.2149 and ERR2221380.contigs.RAST.CDS.2159 and ERR2221380.contigs.RAST.CDS.2154 and ERR2221380.contigs.RAST.CDS.2129 and ERR2221380.contigs.RAST.CDS.1894 and ERR2221380.contigs.RAST.CDS.2157 and ERR2221380.contigs.RAST.CDS.3545 and ERR2221380.contigs.RAST.CDS.5332 and ERR2221380.contigs.RAST.CDS.541 and ERR2221380.contigs.RAST.CDS.4652 and ERR2221380.contigs.RAST.CDS.2155 and ERR2221380.contigs.RAST.CDS.2153 and unknown gene and ERR2221380.contigs.RAST.CDS.4395 and ERR2221380.contigs.RAST.CDS.4798 and ERR2221380.contigs.RAST.CDS.2861 and ERR2221380.contigs.RAST.CDS.2146 and ERR2221380.contigs.RAST.CDS.2141 and ERR2221380.contigs.RAST.CDS.4322 | -
RNA transcription | -> RNA transcription | cytosol | - | ERR2221380.contigs.RAST.CDS.1812 and ERR2221380.contigs.RAST.CDS.352 and ERR2221380.contigs.RAST.CDS.1155 and ERR2221380.contigs.RAST.CDS.330 and unknown gene and ERR2221380.contigs.RAST.CDS.4302 and ERR2221380.contigs.RAST.CDS.2130 and (ERR2221380.contigs.RAST.CDS.1100 or ERR2221380.contigs.RAST.CDS.3216) and ERR2221380.contigs.RAST.CDS.4303 and unknown genes and ERR2221380.contigs.RAST.CDS.4788 | -
Boundary reactions, cytosol, leaves the system: 4-Hydroxy-benzyl alcohol; 5-deoxyribose; Hydroquinone; Biotin.
Boundary reactions, cytosol, both ways: 4,5-dihydroxy-2,3-pentanedione; Produced biomass; Peptidoglycan polymer (n-1 subunits).
Boundary reactions, extracellular space, both ways: meso-2,6-Diaminoheptanedioate; L-cysteate(1-); Acetate; Acetaldehyde; N-acetyl-D-glucosamine; L-alanine; L-alanyl-L-aspartate; L-alanyl-L-glutamine; L-alanyl-L-glutamate; L-alanylglycine; L-alanyl-L-histidine; L-alanyl-L-leucine; L-alanyl-L-threonine; L-arabinose; Arabinotriose; Arbutin; L-arginine; Arsenobetaine; Biotin; butanesulfonate; calcium(2+); Cadmium; cellobiose; L-cysteinylglycine; Choline; Chloride; Carbon dioxide; Co2+; chromate; Cu2+; laurate; Dextrin; 2-deoxy-D-ribose; Ethanolamine; ethanesulfonate; Ethanol; Fe2+; Fe3+; Folate; Formate; D-Fructose; Fumarate; D-Galactose; galactitol; D-Glucosamine; D-glucose; L-glutamate; Glycyl-L-asparagine; Glycyl-L-aspartate; glycine betaine; Glycerol 3-phosphate; Gly-Cys; Glycyl-L-glutamine; Glycyl-L-glutamate; Glycylleucine; Glycyl-L-methionine; Glycylphenylalanine; Glycylproline; Glycyl-L-tyrosine; proton; Hydrogen; Water; hexanesulfonate; Hg2+; Hypoxanthine; L-isoleucine; Isethionic acid; potassium; D-lactate; L-lactate; Lactose; L-leucine; L-lysine; Maltose; Maltohexaose; maltotriose; D-Mannose; mannotriose (beta-1,4); Melibiose; L-methionyl-L-alanine; magnesium; Mn2+; D-Mannitol; 3-(n-Morpholino)Propanesulfonic Acid; Menaquinone 7; methanesulfonate; Sodium; Ammonium; O2; octadecanoate (n-C18:0); Ornithine; Lead; L-phenylalanine; Protoheme; hydrogenphosphate; (R)-Pantothenate; L-proline; Putrescine; Raffinose; D-ribose; Riboflavin; Salicin; D-glucitol; L-serine; Siroheme; sulfate; Spermidine; Stachyose; Succinate; Sucrose; sulfoacetate; Taurine; Thiamin; Trehalose; tetradecanoate (n-C14:0); L-tyrosine; uracil; L-valine; Xanthine; aldehydo-D-xylose; Zinc.

Genes: ERR2221380.contigs.RAST.CDS.1156, ERR2221380.contigs.RAST.CDS.3949, ERR2221380.contigs.RAST.CDS.3333, ERR2221380.contigs.RAST.CDS.333, ERR2221380.contigs.RAST.CDS.5452, ERR2221380.contigs.RAST.CDS.4417, ERR2221380.contigs.RAST.CDS.2744, ERR2221380.contigs.RAST.CDS.3022, ERR2221380.contigs.RAST.CDS.4975, ERR2221380.contigs.RAST.CDS.234, ERR2221380.contigs.RAST.CDS.337, ERR2221380.contigs.RAST.CDS.4784, ERR2221380.contigs.RAST.CDS.2598, ERR2221380.contigs.RAST.CDS.3974, ERR2221380.contigs.RAST.CDS.332, ERR2221380.contigs.RAST.CDS.3646, ERR2221380.contigs.RAST.CDS.3047, ERR2221380.contigs.RAST.CDS.2513, ERR2221380.contigs.RAST.CDS.3975, ERR2221380.contigs.RAST.CDS.1099, ERR2221380.contigs.RAST.CDS.1468, ERR2221380.contigs.RAST.CDS.815, ERR2221380.contigs.RAST.CDS.171, ERR2221380.contigs.RAST.CDS.1491, ERR2221380.contigs.RAST.CDS.1808, ERR2221380.contigs.RAST.CDS.2884, ERR2221380.contigs.RAST.CDS.1605, ERR2221380.contigs.RAST.CDS.5024, ERR2221380.contigs.RAST.CDS.15, ERR2221380.contigs.RAST.CDS.4783, ERR2221380.contigs.RAST.CDS.336, ERR2221380.contigs.RAST.CDS.2699, ERR2221380.contigs.RAST.CDS.4342, ERR2221380.contigs.RAST.CDS.1151, ERR2221380.contigs.RAST.CDS.331, ERR2221380.contigs.RAST.CDS.309, ERR2221380.contigs.RAST.CDS.2235, ERR2221380.contigs.RAST.CDS.2134, ERR2221380.contigs.RAST.CDS.2147, ERR2221380.contigs.RAST.CDS.4321, ERR2221380.contigs.RAST.CDS.4299, ERR2221380.contigs.RAST.CDS.3907, ERR2221380.contigs.RAST.CDS.2856, ERR2221380.contigs.RAST.CDS.2554, ERR2221380.contigs.RAST.CDS.3544, ERR2221380.contigs.RAST.CDS.2132, ERR2221380.contigs.RAST.CDS.3027, ERR2221380.contigs.RAST.CDS.4064, ERR2221380.contigs.RAST.CDS.3212, ERR2221380.contigs.RAST.CDS.2133, ERR2221380.contigs.RAST.CDS.2156, ERR2221380.contigs.RAST.CDS.2142, ERR2221380.contigs.RAST.CDS.1201, ERR2221380.contigs.RAST.CDS.2150, ERR2221380.contigs.RAST.CDS.5373, ERR2221380.contigs.RAST.CDS.2143, ERR2221380.contigs.RAST.CDS.3021, ERR2221380.contigs.RAST.CDS.423, ERR2221380.contigs.RAST.CDS.2145, ERR2221380.contigs.RAST.CDS.3214, ERR2221380.contigs.RAST.CDS.3247, ERR2221380.contigs.RAST.CDS.1640, ERR2221380.contigs.RAST.CDS.4300, ERR2221380.contigs.RAST.CDS.5331, ERR2221380.contigs.RAST.CDS.2151, ERR2221380.contigs.RAST.CDS.2596, ERR2221380.contigs.RAST.CDS.3997, ERR2221380.contigs.RAST.CDS.3393, ERR2221380.contigs.RAST.CDS.428, ERR2221380.contigs.RAST.CDS.349, ERR2221380.contigs.RAST.CDS.2144, ERR2221380.contigs.RAST.CDS.4612, ERR2221380.contigs.RAST.CDS.4338, ERR2221380.contigs.RAST.CDS.3676, ERR2221380.contigs.RAST.CDS.2152, ERR2221380.contigs.RAST.CDS.3213, ERR2221380.contigs.RAST.CDS.2131, ERR2221380.contigs.RAST.CDS.2161, ERR2221380.contigs.RAST.CDS.2860, ERR2221380.contigs.RAST.CDS.2160, ERR2221380.contigs.RAST.CDS.3215, ERR2221380.contigs.RAST.CDS.3023, ERR2221380.contigs.RAST.CDS.1199, ERR2221380.contigs.RAST.CDS.2148, ERR2221380.contigs.RAST.CDS.4065, ERR2221380.contigs.RAST.CDS.2158, ERR2221380.contigs.RAST.CDS.1802, ERR2221380.contigs.RAST.CDS.3951, ERR2221380.contigs.RAST.CDS.3048, ERR2221380.contigs.RAST.CDS.2149, ERR2221380.contigs.RAST.CDS.2159, ERR2221380.contigs.RAST.CDS.2154, ERR2221380.contigs.RAST.CDS.2129, ERR2221380.contigs.RAST.CDS.1894, ERR2221380.contigs.RAST.CDS.2157, ERR2221380.contigs.RAST.CDS.3545, ERR2221380.contigs.RAST.CDS.5332, ERR2221380.contigs.RAST.CDS.541, ERR2221380.contigs.RAST.CDS.4652, ERR2221380.contigs.RAST.CDS.2155, ERR2221380.contigs.RAST.CDS.2153, ERR2221380.contigs.RAST.CDS.4395, ERR2221380.contigs.RAST.CDS.4798, ERR2221380.contigs.RAST.CDS.2861, ERR2221380.contigs.RAST.CDS.2146, ERR2221380.contigs.RAST.CDS.2141, ERR2221380.contigs.RAST.CDS.4322, ERR2221380.contigs.RAST.CDS.1812, ERR2221380.contigs.RAST.CDS.352, ERR2221380.contigs.RAST.CDS.1155, ERR2221380.contigs.RAST.CDS.330, ERR2221380.contigs.RAST.CDS.4302, ERR2221380.contigs.RAST.CDS.2130, ERR2221380.contigs.RAST.CDS.1100, ERR2221380.contigs.RAST.CDS.3216, ERR2221380.contigs.RAST.CDS.4303, ERR2221380.contigs.RAST.CDS.4788